Phosphatidylglycerol biosynthesis in Fusarium flagelliforme

Class: Phospholipid metabolism. Proteins placed by automatic annotation (unreviewed entries).

Sub-pathway: phosphatidylglycerol from CDP-diacylglycerol
Step 1 of 2: CDP-diacylglycerol--glycerol-3-phosphate 1-phosphatidyltransferase (EC 2.7.8.5). Genes: FIE12Z_9910 (A0A395MDD5)
  a CDP-1,2-diacyl-sn-glycerol + sn-glycerol 3-phosphate = a 1,2-diacyl-sn-glycero-3-phospho-(1'-sn-glycero-3'-phosphate) + CMP + H(+) [RHEA:12593]
